Ergot alkaloid biosynthesis in Penicillium vulpinum

Class: Alkaloid biosynthesis. Proteins placed by automatic annotation (unreviewed entries).

Other members. Genes: PENVUL_c027G03499 (A0A1V6RUC5), PENVUL_c001G02794 (A0A1V6SFH9)
